Organism: Williopsis jadinii. Proteins placed by automatic annotation (unreviewed entries).

Member: deoxyhypusine monooxygenase (EC 1.14.99.29). Genes: LIA1 (CYBJADRAFT_127687, A0A0H5CIX5)
  [eIF5A protein]-deoxyhypusine + AH2 + O2 = [eIF5A protein]-hypusine + A + H2O [RHEA:14101]

Pathway: eIF5A hypusination (protein modification) in Williopsis jadinii.
